DNA replication in Aspergillus ellipticus CBS 707.79

Class: Genetic information processing. Proteins placed by automatic annotation (unreviewed entries).

Member: ribonucleoside-diphosphate reductase (EC 1.17.4.1). Genes: BO71DRAFT_483153 (A0A319DCK1)
  a 2'-deoxyribonucleoside 5'-diphosphate + [thioredoxin]-disulfide + H2O = a ribonucleoside 5'-diphosphate + [thioredoxin]-dithiol [RHEA:23252]
